Organism: Sinosuthora webbiana. Proteins placed by automatic annotation (unreviewed entries).

Member: aldose 1-epimerase (EC 5.1.3.3). Genes: Galm (SINWEB_R09888, A0A7K4TRB9)
  alpha-D-glucose = beta-D-glucose [RHEA:10264]
  alpha-D-galactose = beta-D-galactose [RHEA:28675]
Member: hexokinase (EC 2.7.1.1); glucokinase (EC 2.7.1.2). Genes: Hk2 (SINWEB_R10008, A0A7K4TM91), Hk1_1 (SINWEB_R09604, A0A7K4UNQ7), Hk1_0 (SINWEB_R09600, A0A7K4UP36)
  D-glucose + ATP = D-glucose 6-phosphate + ADP + H(+) [RHEA:17825]
  a D-hexose + ATP = a D-hexose 6-phosphate + ADP + H(+) [RHEA:22740]
  D-fructose + ATP = D-fructose 6-phosphate + ADP + H(+) [RHEA:16125]
Member: hexokinase (EC 2.7.1.1); glucokinase (EC 2.7.1.2). Genes: Hk3 (SINWEB_R06597, A0A7K4TN66), Gck (SINWEB_R07168, A0A7K4UB13)
  D-glucose + ATP = D-glucose 6-phosphate + ADP + H(+) [RHEA:17825]
  a D-hexose + ATP = a D-hexose 6-phosphate + ADP + H(+) [RHEA:22740]
  D-fructose + ATP = D-fructose 6-phosphate + ADP + H(+) [RHEA:16125]
  D-mannose + ATP = D-mannose 6-phosphate + ADP + H(+) [RHEA:11028]

Pathway: hexose metabolism (carbohydrate metabolism) in Sinosuthora webbiana.
